A KEGG organism pathway
Organism: Comamonas terrigena (Prokaryotes > Bacteria > Betaproteobacteria > Comamonas)
The steps and any description are KEGG's general ones. This genome's genes are matched to them by orthology.
Only part of this genome's gene assignments is listed here.

Reaction sequence 1:
1. D-Glucose 1-phosphate => dTDP-glucose. dTTP + D-Glucose 1-phosphate <=> Diphosphate + dTDP-glucose (R02328, EC 2.7.7.24). Catalysed by glucose-1-phosphate thymidylyltransferase: CT3_36580.
2. dTDP-glucose => dTDP-4-oxo-6-deoxy-D-glucose. dTDP-glucose <=> dTDP-4-oxo-6-deoxy-D-glucose + H2O (R06513, EC 4.2.1.46). Catalysed by dTDP-glucose 4,6-dehydratase: rmlB (CT3_36600).
3. dTDP-4-oxo-6-deoxy-D-glucose <=> dTDP-4-dehydro-beta-L-rhamnose (R06514, EC 5.1.3.13). Catalysed by dTDP-4-dehydrorhamnose 3,5-epimerase: CT3_36570.
4. dTDP-4-dehydro-beta-L-rhamnose => dTDP-L-rhamnose. dTDP-L-rhamnose + NADP+ <=> dTDP-4-dehydro-beta-L-rhamnose + NADPH + H+ (R02777, EC 1.1.1.133). Catalysed by dTDP-4-dehydrorhamnose reductase: CT3_36590.

Further reactions:
- 1D-myo-Inositol 3-phosphate => myo-Inositol. 1D-myo-Inositol 3-phosphate + H2O <=> myo-Inositol + Orthophosphate (R01187, EC 3.1.3.25). Catalysed by myo-inositol-1(or 4)-monophosphatase: suhB (CT3_11330).

This pathway is Streptomycin biosynthesis - Comamonas terrigena.
KEGG pathway ctez00521
Class: Metabolism > Biosynthesis of other secondary metabolites

Modules complete in this genome:
- dTDP-L-Rha biosynthesis, Glc-1P => dTDP-L-Rha (M00793)
